L-threonine biosynthesis in Arthrobacter pigmenti

Class: Amino-acid biosynthesis. Proteins placed by automatic annotation (unreviewed entries).

Sub-pathway: L-threonine from L-aspartate
Step 1 of 5: aspartate kinase (EC 2.7.2.4). Genes: BJ994_000173 (A0A846RLU8)
  L-aspartate + ATP = 4-phospho-L-aspartate + ADP [RHEA:23776]
Step 2 of 5: aspartate-semialdehyde dehydrogenase (EC 1.2.1.11). Genes: asd (BJ994_000121, A0A846RMJ5)
  L-aspartate 4-semialdehyde + phosphate + NADP(+) = 4-phospho-L-aspartate + NADPH + H(+) [RHEA:24284]
Step 3 of 5: homoserine dehydrogenase (EC 1.1.1.3). Genes: BJ994_001908 (A0A846RQI3)
  L-homoserine + NAD(+) = L-aspartate 4-semialdehyde + NADH + H(+) [RHEA:15757]
  L-homoserine + NADP(+) = L-aspartate 4-semialdehyde + NADPH + H(+) [RHEA:15761]
Step 4 of 5: homoserine kinase (EC 2.7.1.39). Genes: thrB (BJ994_001906, A0A846RMI9)
  L-homoserine + ATP = O-phospho-L-homoserine + ADP + H(+) [RHEA:13985]
Step 5 of 5: threonine synthase (EC 4.2.3.1). Genes: BJ994_001907 (A0A846RX90)
  O-phospho-L-homoserine + H2O = L-threonine + phosphate [RHEA:10840]
